Pathway: Porphyrin metabolism - Eubacterium siraeum V10Sc8a
KEGG pathway esr00860
Organism: Eubacterium siraeum V10Sc8a (Prokaryotes > Bacteria > Clostridia > unclassified Oscillospiraceae)
The steps and any description are KEGG's general ones. This genome's genes are matched to them by orthology.
Class: Metabolism > Metabolism of cofactors and vitamins

[Reactions]
L-Glutamate => L-Glutamyl-tRNA(Glu). tRNA(Glu) + L-Glutamate + ATP <=> L-Glutamyl-tRNA(Glu) + Diphosphate + AMP (R05578, EC 6.1.1.17). Catalysed by glutamyl-tRNA synthetase: ES1_25470.
N1-(5-Phospho-alpha-D-ribosyl)-5,6-dimethylbenzimidazole => alpha-Ribazole. N1-(5-Phospho-alpha-D-ribosyl)-5,6-dimethylbenzimidazole + H2O <=> alpha-Ribazole + Orthophosphate (R04594, EC 3.1.3.73). Catalysed by alpha-ribazole phosphatase: ES1_17030.
